# Protein biosynthesis > organelle translation machineries > plastidial ribosome > large subunit proteome > psRPL6 component

Organism: Ostreococcus lucimarinus
Source: MapMan bin assignment (Mercator4 X4, Ensembl Plants 39)

Genes assigned to this bin (1):
- PRPL6 (Plastid ribosomal protein L6 large ribosomal subunit)

Identifier: 17.6.2.1.6
Parent bin: Protein biosynthesis > organelle translation machineries > plastidial ribosome > large subunit proteome
